# Naphthalene degradation - Sphingobium cloacae
KEGG pathway sclo00626
Organism: Sphingobium cloacae (Prokaryotes > Bacteria > Alphaproteobacteria > Sphingobium)
Genes are placed on KEGG's reference pathway by orthology. The organism may not use every step.
Only part of this genome's gene assignments is listed here.
Class: Metabolism > Xenobiotics biodegradation and metabolism

[Reactions]
- 1-Hydroxymethylnaphthalene => 1-Naphthaldehyde. 1-Hydroxymethylnaphthalene + NAD+ <=> 1-Naphthaldehyde + NADH + H+ (R06917, EC 1.1.1.1). Catalysed by S-(hydroxymethyl)glutathione dehydrogenase / alcohol dehydrogenase: SCLO_1021540, SCLO_1030160, SCLO_3000690, SCLO_4000230; alcohol dehydrogenase, propanol-preferring: SCLO_2000520.
- (2-Naphthyl)methanol => 2-Naphthaldehyde. (2-Naphthyl)methanol + NAD+ <=> 2-Naphthaldehyde + NADH + H+ (R06927, EC 1.1.1.1). Catalysed by S-(hydroxymethyl)glutathione dehydrogenase / alcohol dehydrogenase: SCLO_1021540, SCLO_1030160, SCLO_3000690, SCLO_4000230; alcohol dehydrogenase, propanol-preferring: SCLO_2000520.
